EMBL GEMs Kiloniella laminariae DSM 19542: Fatty acid activation
Organism: Kiloniella laminariae DSM 19542
3 reactions and 4 genes.
The model file names no subsystems; reactions are grouped by the subsystem or pathway that their identifiers have in BiGG, VMH, KEGG or MetaCyc, so a group may be only a fragment of its pathway.

1. Fatty acid  CoA ligase  hexadecanoate (FACOAL160), EC 6.2.1.3
   ATP + CoA + Hexadecanoate (n-C16:0) => AMP + Palmitoyl-CoA (n-C16:0CoA) + Diphosphate  (cytosol)
   Genes: WP_020591197.1 or WP_020592482.1 or WP_020593478.1 or WP_083921956.1

2. Fatty acid  CoA ligase  hexadecenoate (FACOAL161)
   ATP + CoA + Hexadecenoate (n-C16:1) => AMP + Hexadecenoyl-CoA (n-C16:1CoA) + Diphosphate  (cytosol)
   Genes: WP_020592482.1 or WP_020593478.1 or WP_083921956.1

3. Fatty acid  CoA ligase  octadecenoate (FACOAL181)
   ATP + CoA + Octadecenoate (n-C18:1) => AMP + Octadecenoyl-CoA (n-C18:1CoA) + Diphosphate  (cytosol)
   Genes: WP_020592482.1 or WP_020593478.1 or WP_083921956.1

Genes: WP_020591197.1, WP_020592482.1, WP_020593478.1, WP_083921956.1